Mal2
Organism: Mus musculus (translated from human by orthology)
Identifier: Q8BI08
Protein name: Protein MAL2

Regulation collected from pathway and interaction resources:
Binding partners, no direction known: Arfip2 [HuRI, IntAct; PMID 25416956, 32296183]; Gad1 [HINT, HuRI, IntAct; PMID 26871637, 32296183]; Gad2 [HuRI, IntAct; PMID 25416956, 32296183]; Ndrg4 [HINT, HuRI, IntAct; PMID 26871637, 32296183]; Sh3glb1 [HuRI, IntAct; PMID 32296183, 32814053]; Tpd52 [HINT, HPRD, Lit-BM-17, SPIKE; PMID 11549320, 16631610, 16189514]